Organism: Hallerella succinigenes. Proteins placed by automatic annotation (unreviewed entries).

Sub-pathway: L-valine from pyruvate
Step 1 of 4: acetolactate synthase (EC 2.2.1.6). Genes: BGX16_0312 (A0A2M9A3U7), BGX16_0311 (A0A2M9A3U8)
  2 pyruvate + H(+) = (2S)-2-acetolactate + CO2 [RHEA:25249]
Step 3 of 4: dihydroxy-acid dehydratase (EC 4.2.1.9). Genes: ilvD (BGX16_0296, A0A2M9A3T0)
  (2R)-2,3-dihydroxy-3-methylbutanoate = 3-methyl-2-oxobutanoate + H2O [RHEA:24809]
  (2R,3R)-2,3-dihydroxy-3-methylpentanoate = (S)-3-methyl-2-oxopentanoate + H2O [RHEA:27694]
Step 4 of 4: branched-chain-amino-acid transaminase (EC 2.6.1.42). Genes: BGX16_2179 (A0A2M9A8W0)
  L-isoleucine + 2-oxoglutarate = (S)-3-methyl-2-oxopentanoate + L-glutamate [RHEA:24801]
  L-valine + 2-oxoglutarate = 3-methyl-2-oxobutanoate + L-glutamate [RHEA:24813]
  L-leucine + 2-oxoglutarate = 4-methyl-2-oxopentanoate + L-glutamate [RHEA:18321]

Not placed at a step:
Other members. Genes: BGX16_0085 (A0A2M9A371)

Pathway: L-valine biosynthesis (amino-acid biosynthesis) in Hallerella succinigenes.
